Organism: Arabidopsis halleri

Inferred computationally, by protein orthology, from the curated rice pathway; names of forms and residue numbers follow that pathway's proteins.

Steps (the source gives no order):

Step 1: PIN LIKES mediated auxin transport from endoplasmic reticulum to cytosol
IAA [endoplasmic reticulum lumen] => IAA [cytosol]
Catalyst: PILS homolog auxin transporter [endoplasmic reticulum membrane], auxin transmembrane transporter activity
Where:
  IAA = indole-3-acetic acid
  PILS homolog auxin transporter = any of Homologues of PILS1, g03856, g27892, Homologues of PILS7a
  Homologues of PILS1 = any of g01206, g13470
  Homologues of PILS7a = any of g07173, g22190

Step 2: IAA transport from vacuolar lumen to cytoplasm: WAT1 mediated
IAA [plant-type vacuole lumen] => IAA [cytosol]
Catalyst: g01091 [plant-type vacuole membrane], auxin transmembrane transporter activity

Genes (7): g01091, g01206, g03856, g07173, g13470, g22190, g27892

Pathway: Intracellular auxin transport
Plant Reactome R-AHA-8868949; GO: obsolete auxin homeostasis (GO:0010252)

Parent pathway: Auxin transport